Coenzyme metabolism > coenzyme A biosynthesis > phosphopantetheine adenylyl transferase
Beta vulgaris subsp. vulgaris, MapMan bin assignment (MapMan store resource 534)

Identifier: 7.4.5
Parent bin: Coenzyme metabolism > coenzyme A biosynthesis

Genes assigned to this bin (1):
- bv6_129000_nzzc
